Reactions with no subsystem in Neisseria polysaccharea
Subsystem of 489.7 (emmamglass/ProbioticsAndWomensHealth), a genome-scale metabolic model of Neisseria polysaccharea. It holds 81 reactions and 78 genes.
Identifiers like nmp:NMBB_0207 are KEGG genes, often of other species, which seem to stand in for this genome's matching genes.

reaction | equation | compartment | EC | gene rule | PMID
4-(phosphonooxy)threonine:NAD oxidoreductase | NAD + 4-(Phosphonooxy)-threonine -> NADH + CO2 + 3-Amino-2-oxopropyl phosphate | cytosol | 1.1.1.262 | nmp:NMBB_0207 | -
N-Acetylmuramoyl-Ala amidohydrolase | N-Acetylmuramoyl-Ala + H2O <-> N-Acetyl-D-muramoate + L-Alanine | cytosol | 3.5.1.28 | top:TOPB45_0428 or nla:NLA_4950 or rli:RLO149_c011420 or roc:HF520_02550 or nme:NMB1085 or non:NOS3756_29020 | -
Protein biosynthesis | 0.5 L-Alanine + 0.25 L-Arginine + 0.5 L-Asparagine + 0.5 L-Aspartate + 0.05 L-Cysteine + 0.25 L-Glutamine + 0.5 L-Glutamate + 0.5 Glycine + 0.05 L-Histidine + 0.5 L-Isoleucine + 0.5 L-Leucine + 0.5 L-Lysine + 0.25 L-Methionine + 0.5 L-Phenylalanine + 0.25 L-Proline + 0.5 L-Serine + 0.5 L-Threonine + 0.05 L-Tryptophan + 0.25 L-Tyrosine + 0.5 L-Valine + H2O + 20 ATP -> Protein biosynthesis + 20 ADP + 20 Phosphate | cytosol | - | - | -
Biomass Reaction | 0.4 Protein biosynthesis + 0.15 RNA transcription + 0.05 DNA replication + 0.05 Lipid + 0.2 Cofactor Pool + 20 H2O + 20 ATP -> Biomass + 20 ADP + 20 Phosphate | cytosol | - | - | -
(S)-2-Acetolactate pyruvate-lyase (carboxylating) | 2-Hydroxyethyl-ThPP + Pyruvate <-> (2S)-2-hydroxy-2-methyl-3-oxobutanoate + TPP | cytosol | 2.2.1.6 | rub:GBA63_11955 or nme:NMB1576 or nme:NMB1577 | -
(S)-2-Aceto-2-hydroxybutanoate pyruvate-lyase (carboxylating) | 2-Oxobutyrate + 2-Hydroxyethyl-ThPP <-> 2-Aceto-2-hydroxybutanoate + TPP | cytosol | 2.2.1.6 | rub:GBA63_11955 or nme:NMB1576 or nme:NMB1577 | -
2-Acetolactate pyruvate-lyase (carboxylating) | Pyruvate + 2-Hydroxyethyl-ThPP <-> TPP + ALCTT | cytosol | 2.2.1.6 | rub:GBA63_11955 or nme:NMB1576 or nme:NMB1577 | -
CTP:tRNA cytidylyltransferase | CTP + tRNA with a 3' cytidine <-> tRNA with a 3' CC + PPi + H+ | cytosol | 2.7.7.72 | bbat:Bdt_1797 or nme:NMB1241 | -
ATP:tRNA adenylyltransferase | tRNA with a 3' CC + ATP <-> tRNA with a 3' CCA end + PPi + H+ | cytosol | 2.7.7.72 | bbat:Bdt_1797 or nme:NMB1241 | -
precorrin-6Y C5,15-methyltransferase (decarboxylating) | Cobalt-precorrin 6B + 2 S-Adenosyl-L-methionine <-> Cobalt-precorrin 8 + CO2 + 2 S-Adenosyl-homocysteine + H+ | cytosol | 2.1.1.132 | hav:AT03_05660 or tah:SU86_006525 | -
S-adenosyl-L-methionine:tRNA 5-methylaminomethyl-2-thiouridinemethyltransferase | tRNA containing 5-aminomethyl-2-thiouridine + S-Adenosyl-L-methionine <-> tRNA containing 5-methylaminomethyl-2-thiouridylate + S-Adenosyl-homocysteine + H+ | cytosol | 2.1.1.61 | aqs:DKK66_00210 | -
ATP:adenylylsulfate 3'-phosphotransferase | Adenylylselenate + ATP <-> 3'-Phosphoadenylylselenate + ADP + H+ | cytosol | 2.7.1.25 | taz:TREAZ_1731 or pmob:HG718_01310 or sno:Snov_3279 or rpe:RPE_1761 or brk:CWS35_01960 | -
UDP-glucose:ditrans,octacis-undecaprenyl-phosphate glucose phosphotransferase | (2Z,6Z,10Z,14Z,18Z,22Z,26Z,30Z,34E,38E)-3,7,11,15,19,23,27,31,35,39,43-undecamethyltetratetraconta-2,6,10,14,18,22,26,30,34,38,42-undecaen-1-yl phosphate + UDP-glucose <-> alpha-D-Glucopyranosyl-diphospho-ditrans,octacis-undecaprenol + UMP | cytosol | 2.7.8.31 | psin:CAK95_10775 | -
Monocarboxylic acid amide amidohydrolase | Monocarboxylic acid amide + H2O <-> Carboxylic acid + NH3 | cytosol | 3.5.1.4 | vei:Veis_0353 | -
Pled | 2 GTP <-> cdiGMP + 2 PPi + 2 H+ | cytosol | 2.7.7.65 | cap:CLDAP_13880 or pep:AQ505_20000 or ccro:CMC5_062170 | -
3'(2'),5'-BISPHOSPHATE-NUCLEOTIDASE-RXN | H2O + Adenosine 3-5-bisphosphate -> Phosphate + AMP | cytosol | 3.1.3.7 | nmm:NMBM01240149_0362 or dal:Dalk_2742 | -
O3-Acetyl-L-serine acetate-lyase (adding hydrogen sulfide) | H2S2O3 + O-Acetyl-L-serine + trdrd <-> Acetate + H+ + Sulfite + L-Cysteine + trdox | cytosol | 2.5.1.47, 2.5.1.49 | pfla:Pflav_073950 or nla:NLA_14670 | -
Hydrogen Sulfide Nadp Oxidoreductase | 3 H2O + NADP + H2S <-> NADPH + 5 H+ + Sulfite | cytosol | - | rpc:RPC_0660 or sse:Ssed_3767 or bmyc:DJ92_1849 | -
NADH:(quinone-acceptor) oxidoreductase | Vitamin K + NADH + H+ <-> Reduced Vitamin K + NAD | cytosol | 1.6.5.2 | dat:HRM2_16600 or meth:MBMB1_1731 or esj:SJ05684_b55300 | -
Malate Oxidase | O2 + L-Malate -> H2O2 + Oxaloacetate | cytosol | 1.1.3.3 | nmp:NMBB_2410 or acti:UA75_05545 | -
Nicotinate Nucleotide Pyrophosphate Phosphoribosyltransferase Carboxylating | 3 Quinolinate + H+ + 5 PRPP -> 13 CO + 6 PPi + 3 Nicotinate ribonucleotide | cytosol | - | nfv:FAH67_04020 | -
Plastoquinol:oxidized-plastocyanin oxidoreductase | Plastoquinol-9 + 2 Oxidized plastocyanin <-> Plastoquinone A + 2 Reduced plastocyanin + 2 H+ | cytosol | 1.10.9.1 | syw:SYNW1841 | -
Plastoquinol:oxidized-plastocyanin oxidoreductase | Plastoquinol-1 + 2 Oxidized plastocyanin <-> Plastoquinone-1 + 2 H+ + 2 Reduced plastocyanin | cytosol | 1.10.9.1 | syw:SYNW1841 | -
2-dehydro-L-idonate:NADP+ 5-oxidoreductase | 2-Dehydro-D-galactonate + NADP <-> 2,5-diketo-D-gluconate + NADPH + H+ | cytosol | 1.1.1.274 | aaz:ADJ80_03650 | -
Cytochrome C Oxidase | O2 + 4 H+ + 4 Cytochrome c2+ <-> 2 H2O + 4 Cytochrome c3+ | cytosol | 1.7.2.1, 1.9.3.1 | hhy:Halhy_4875 or abs:AZOBR_p440047 or vim:GWK91_14365 or sdn:Sden_3517 | -
Ferrocytochrome C Oxygen Oxidoreductase | 3 O2 + 12 H+ + 4 Cytochrome c2+ <-> 6 H2O + 4 Cytochrome c3+ | cytosol | - | - | -
Fructokinase | ATP + D-Fructose <-> ADP + H+ + D-fructose-6-phosphate | cytosol | 2.7.1.1, 2.7.1.4 | nsi:A6J88_12925 | -
Dihydrolipoamide Dehydrogenase | Dihydrolipoamide + NAD <-> Lipoamide + NADH + H+ | cytosol | 1.8.1.4 | nmq:NMBM04240196_1205 or nla:NLA_11770 or nmd:NMBG2136_0919 | -
PYRUVATEDECARB-RXN | Pyruvate + H+ + Lipoamide -> CO2 + S-Acetyldihydrolipoamide | cytosol | 1.2.4.1 | nms:NMBM01240355_1276 | -
3-Methyl-2-Oxobutanoate:Lipoamide Oxidoreductase(Decarboxylating And Acceptor-2-Methylpropanoylating) | H+ + 3-Methyl-2-oxobutanoate + Lipoamide -> S-(2-Methylpropionyl)-dihydrolipoamide + CO2 | cytosol | 1.2.4.4 | sta:STHERM_c19760 | -
2-oxoisovalerate dehydrogenase, putative / 3-methyl-2-oxobutanoate dehydrogenase, putative / branched-chain alpha-keto acid dehydrogenase E1 alpha subunit, putative | 2-Oxo-3-methylvalerate + H+ + Lipoamide <-> S-(2-Methylbutanoyl)-dihydrolipoamide + CO2 | cytosol | 1.2.4.4 | sta:STHERM_c19760 | -
(FeFe)-hydrogenase | 2 H+ + 2 Reducedferredoxin <-> 2 Oxidizedferredoxin + H2 | cytosol | 1.12.7.2, 1.12.99.- | emi:Emin_1130 or ton:TON_1592 or thg:TCELL_1277 | -
2-oxoglutarate synthase | CO2 + H+ + Succinyl-CoA + Reducedferredoxin <-> CoA + 2-Oxoglutarate + Oxidizedferredoxin | cytosol | 1.2.7.3 | vdi:Vdis_2275 | -
E 4 Hydroxy 3 Methylbut 2 En 1 Yl Diphosphate Oxidized Ferredoxin Oxidoreductase Hydrating | 10 H+ + 5 2-C-methyl-D-erythritol2-4-cyclodiphosphate + 2 Reducedferredoxin <-> 5 H2O + 5 1-Hydroxy-2-methyl-2-butenyl 4-diphosphate + 2 Oxidizedferredoxin | cytosol | - | - | -
rxn41598_c | 40 H2O + 40 ATP + N2 + 12 Reduced-ferredoxins <-> 40 ADP + 40 Phosphate + 2 NH3 + 26 H+ + 3 H2 + 12 Oxidized-ferredoxins | cytosol | 1.18.6.2 | - | -
[enzyme]-S-sulfanylcysteine:tRNA-uridine sulfurtransferase(ATP-hydrolysing) | tRNA uridine + C15812 + ATP <-> tRNA containing s2U + C15811 + PPi + AMP | cytosol | 2.8.1.4 | rxy:Rxyl_1354 or nma:NMA1744 | -
dTDPglucose 4-epimerase | dTDPglucose <-> dTDP-galactose | cytosol | 5.1.3.2 | nla:NLA_0350 or mbas:ALGA_1254 | -
Protein N6 Octanoyl Lysine Sulfur Sulfurtransferase | 2 S + S-Adenosyl-L-methionine + Protein N6-(octanoyl)lysine <-> Protein N6-(lipoyl)lysine + L-Methionine + H+ + 5'-Deoxyadenosine | cytosol | - | nmd:NMBG2136_1093 | -
Fadh2:Nad+ Oxidoreductase | NADH + FAD + H+ <-> NAD + FADH2 | cytosol | 1.5.1.37 | nme:NMB1842 or lje:BUE77_07795 | -
Reduced-Riboflavin:Nad+ Oxidoreductase | NADH + 2 H+ + Riboflavin <-> Reduced riboflavin + NAD | cytosol | 1.5.1.30, 1.5.1.41 | nme:NMB1842 or lje:BUE77_07795 | -
tRNA containing 5-carboxymethylaminomethyl-2-thiouridine:oxygenoxidoreductase | tRNA containing cnm5s2U + H2O + O2 <-> tRNA containing 5-aminomethyl-2-thiouridine + H2O2 + Glyoxalate | cytosol | 1.5.3.- | aqs:DKK66_00210 | -
tRNA-guanine:queuine tRNA-ribosyltransferase | Base Q + tRNA guanine <-> tRNA queuine + Guanine | cytosol | 2.4.2.29 | psf:PSE_3210 or nmn:NMCC_0678 | -
ATP:N-acetyl-D-glucosamine 1-phosphotransferase | ATP + N-Acetyl-beta-D-glucosamine <-> 2-acetamido-2-deoxy-1-O-phosphonato-alpha-D-glucopyranose + ADP + H+ | cytosol | 2.7.1.162 | nmc:NMC0274 or mro:MROS_1678 or bvl:BF3285c1_0789 | -
Atp:L-Selenomethione S-Adenosyltransferase | H2O + ATP + Selenomethionine <-> Se-Adenosylselenomethionine + Phosphate + PPi + H+ | cytosol | 2.5.1.6 | ncz:NCTC10294_00158 | -
1.3.1.10-RXN | Acyl-[acyl-carrier protein] + NADP <-> trans-2,3-Dehydroacyl-[acyl-carrier protein] + NADPH + H+ | cytosol | 1.3.1.10, 1.3.1.104, 1.3.1.39 | nmd:NMBG2136_1763 | -
rxn03282 | 5beta-Cholestane-3alpha,7alpha,26-triol + NAD <-> 3alpha,7alpha-Dihydroxy-5beta-cholestan-26-al + NADH + H+ | cytosol | 1.1.1.1 | std:SPPN_10495 | -
Glucose 6-Phosphate Dehydrogenase (G6P-A) | NADP + 6-O-phosphonato-alpha-D-glucopyranose <-> NADPH + H+ + 6-phospho-D-glucono-1-5-lactone | cytosol | 1.1.1.49 | nme:NMB1392 | -
Methanol Hydrogen Peroxide Oxidoreductase | H2O2 + Methanol -> Formaldehyde + 2 H2O | cytosol | 1.11.1.21, 1.11.1.6, 1.11.1.7 | nme:NMB0216 | -
UDP-N-acetyl-D-glucosamine:protein-O-beta-N-acetyl-D-glucosaminyl transferase | [Protein]-L-serine + UDP-N-acetylglucosamine <-> [Protein]-3-O-(N-acetyl-D-glucosaminyl)-L-serine + UDP | cytosol | 2.4.1.255 | app:CAP2UW1_1847 | -
Udp-N-Acetyl-D-Galactosamine:D-Glucuronyl-N-Acetyl-1,3-Beta-D-Galactosaminylproteoglycan Beta-1,4-N-Acetylgalactosaminyltransferase | D-Glucuronyl-N-acetyl-1,3-beta-D-galactosaminylproteoglycan + UDP-N-acetyl-D-galactosamine <-> N-Acetyl-beta-D-galactosaminyl-1,4-beta-D-glucuronyl-N-acetyl-1,3- beta-D-galactosaminylproteoglycan + UDP | cytosol | 2.4.1.175 | cph:Cpha266_2341 | -
Alpha-D-Glucuronate:N-Acetyl-Beta-D-Galactosaminyl-(1->4)-Beta-D-Glucuronosyl-Proteoglycan 3-Beta-Glucuronosyltransferase | N-Acetyl-beta-D-galactosaminyl-(1->4)-beta-D- glucuronosylproteoglycan + UDPglucuronate <-> beta-D-Glucuronosyl-(1->3)-N-acetyl-beta-D-galactosaminyl-(1->4)- beta-D-glucuronosylproteoglycan + UDP | cytosol | 2.4.1.226 | cph:Cpha266_2341 | -
Histidinol dehydrogenase | H2O + 2 NAD + L-Histidinol <-> 2 NADH + 3 H+ + L-Histidine | cytosol | 1.1.1.23 | nmp:NMBB_1811 | -
Aconitate Hydratase, Glyoxysome | Citrate <-> Isocitrate | cytosol | 4.2.1.3 | nla:NLA_7110 | -
RNA transcription | 0.5 CTP + 0.5 UTP + 2 ATP + 0.5 GTP + H2O -> RNA transcription + 2 ADP + 2 Phosphate + PPi | cytosol | - | - | -
diacylglycerol kinase (n-C16:0) | 1,2-Diacyl-sn-glycerol dihexadecanoyl + ATP <-> 1,2-dihexadecanoyl-sn-glycerol 3-phosphate + ADP | cytosol | 2.7.1.107 | - | -
Phospholipase A1 (phosphatidate, n-C16:0) (periplasm) | H2O + 1,2-dihexadecanoyl-sn-glycerol 3-phosphate <-> 2-hexadecanoyl-sn-glycerol 3-phosphate + H+ + Palmitate | cytosol | 3.1.1.32 | - | -
Lysophospholipase L2 (2-acylglycerophosphotidate, n-C16:0) | H2O + 2-hexadecanoyl-sn-glycerol 3-phosphate <-> 2 H+ + Glycerol-3-phosphate + Palmitate | cytosol | 3.1.1.5 | - | -
Phosphatidylglycerol synthase (n-C14:0) | CDP-1,2-ditetradecanoylglycerol + Glycerol-3-phosphate <-> CMP + Phosphatidylglycerophosphate ditetradecanoyl | cytosol | 2.7.8.5 | - | -
Lipid composition | 0.005 Phosphatidylglycerophosphate ditetradecanoyl + 0.005 Phosphatidylglycerophosphate dihexadecanoyl + 0.005 Phosphatidylglycerol dioctadecanoyl + 0.005 Diglucosyl-1,2 dipalmitoylglycerol + 0.005 Diglucosyl-1,2 dimyristoylglycerol + 0.005 Monoglucosyl-1,2 dipalmitoylglycerol + 0.005 Monoglucosyl-1,2 dimyristoylglycerol -> Lipid | cytosol | - | - | -
Lysophospholipase L1 (2-acylglycerophosphotidate, n-C18:0) (periplasm) | 1-octadecanoyl-sn-glycerol 3-phosphate + H2O <-> ocdca + H+ + Glycerol-3-phosphate | cytosol | 3.1.1.5 | - | -
Phosphatidylglycerol synthase (n-C16:0) | CDP-1,2-dihexadecanoylglycerol + Glycerol-3-phosphate <-> CMP + Phosphatidylglycerophosphate dihexadecanoyl | cytosol | 2.7.8.5 | - | -
glycerol-3-phosphate acyltransferase (C14:0) | Glycerol-3-phosphate + Myristoyl-ACP <-> 1-tetradecanoyl-sn-glycerol 3-phosphate + ACP | cytosol | 2.3.1.15 | - | -
1-tetradecanoyl-sn-glycerol 3-phosphate O-acyltransferase (n-C14:0) | 1-tetradecanoyl-sn-glycerol 3-phosphate + H+ + Myristoyl-ACP <-> 1,2-ditetradecanoyl-sn-glycerol 3-phosphate + ACP | cytosol | 2.3.1.51 | - | -
diacylglycerol kinase (n-C14:0) | 1,2-Diacyl-sn-glycerol ditetradecanoyl + ATP <-> ADP + 1,2-ditetradecanoyl-sn-glycerol 3-phosphate | cytosol | 2.7.1.107 | - | -
CDP-Diacylglycerol pyrophostatase (n-C14:0) | CDP-1,2-ditetradecanoylglycerol + H2O <-> CMP + H+ + 1,2-ditetradecanoyl-sn-glycerol 3-phosphate | cytosol | 3.6.1.26 | - | -
Phospholipase A2 (phosphatidate, n-C18:0) (periplasm) | H2O + 1,2-dioctadecanoyl-sn-glycerol 3-phosphate <-> 2 H+ + ocdca + 1-octadecanoyl-sn-glycerol 3-phosphate | cytosol | 3.1.1.4 | - | -
CDP-Diacylglycerol pyrophostatase (n-C16:0) | CDP-1,2-dihexadecanoylglycerol + H2O <-> CMP + H+ + 1,2-dihexadecanoyl-sn-glycerol 3-phosphate | cytosol | 3.6.1.26 | - | -
Cofactor Pool | 0.005 Mn2+ + 0.005 Ca2+ + 0.005 K+ + 0.005 BIOT + 0.005 PAN + 0.005 Pyridoxol + 0.005 Folate + 0.005 Nicotinamide + 0.005 ABEE + 0.005 Riboflavin + 0.005 Thiamin + 0.005 Co2+ + 0.005 Mg + 0.005 Na+ + 0.005 Fe2+ + 0.005 Cl- + 0.005 Acetyl-CoA + 0.0005 CoA + 0.0005 FAD + 0.005 NAD + 0.005 NADH + 0.005 NADP + 0.005 NADPH + 0.005 ATP + 0.005 ADP + 0.5 Phosphate + 0.005 PPi + 0.005 GTP + 0.005 GDP -> Cofactor Pool | cytosol | - | - | -
Fatty acid oxidation (n-C16:0) | 7 NADH + PPi + AMP + 8 Acetyl-CoA + 8 H+ + 7 FADH2 -> 7 H2O + ATP + 7 NAD + 8 CoA + 7 FAD + Palmitate | cytosol | - | - | -
Deoxycytidine kinase | dGTP + Deoxycytidine <-> ADP + H+ + dCMP | cytosol | 2.7.1.74 | - | -
Fatty acid oxidation (octadecanoate) | 8 NADH + PPi + AMP + 9 Acetyl-CoA + 9 H+ + 8 FADH2 -> 8 H2O + ATP + 8 NAD + 9 CoA + 8 FAD + ocdca | cytosol | - | - | -
palmitoyl-UDP-glucosyltransferase (monoglucosyl) | UDP-glucose + 1,2-Diacyl-sn-glycerol dihexadecanoyl <-> UDP + Monoglucosyl-1,2 dipalmitoylglycerol | cytosol | - | - | -
palmitoyl-UDP-glucosyltransferase (diglucosyl) | UDP-glucose + Monoglucosyl-1,2 dipalmitoylglycerol <-> UDP + Diglucosyl-1,2 dipalmitoylglycerol | cytosol | - | - | -
DNA replication | dATP + 0.5 dCTP + TTP + 0.5 dGTP + 4 ATP + H2O -> DNA replication + 4 ADP + 4 Phosphate + PPi | cytosol | - | - | -
Sodium Pump | H2O [extracellular] + ATP [cytosol] + 2 K+ [extracellular] + 3 Na+ [extracellular] <-> ADP [cytosol] + Phosphate [cytosol] + H+ [cytosol] + 2 K+ [cytosol] + 3 Na+ [cytosol] | several | 3.6.3.9, 7.2.2.l | - | -
myristoyl-UDP-glucosyltransferase (monoglucosyl) | UDP-glucose + 1,2-Diacyl-sn-glycerol ditetradecanoyl <-> UDP + Monoglucosyl-1,2 dimyristoylglycerol | cytosol | - | - | -
myristoyl-UDP-glucosyltransferase (diglucosyl) | UDP-glucose + Monoglucosyl-1,2 dimyristoylglycerol <-> UDP + Diglucosyl-1,2 dimyristoylglycerol | cytosol | - | - | -
biotin carboxylase | H2CO3 + Holo-[carboxylase] + ATP <-> Carboxybiotin-carboxyl-carrier protein + ADP + Phosphate + H+ | cytosol | 6.3.4.14 | nmt:NMV_2051 | -
Acetyl-Coa Carboxylase (Biotin-Dependent) | Acetyl-CoA + Carboxybiotin-carboxyl-carrier protein <-> Malonyl-CoA + Holo-[carboxylase] | cytosol | 6.4.1.2 | ncz:NCTC10294_00312 or nmp:NMBB_1266 | -
cardiolipin hydrolase (periplasm, n-C18:0) | cardiolipin tetraoctadecanoyl + H2O <-> 1,2-dioctadecanoyl-sn-glycerol 3-phosphate + Phosphatidylglycerol dioctadecanoyl | cytosol | - | - | -
cardiolipin synthase (periplasmic, n-C18:0) | 2 Phosphatidylglycerol dioctadecanoyl <-> Glycerol + cardiolipin tetraoctadecanoyl | cytosol | - | - | -